Organism: Mycolicibacterium neoaurum VKM Ac-1815D. Proteins placed by automatic annotation (unreviewed entries).

Member: 3-hydroxyacyl-CoA dehydrogenase (EC 1.1.1.35). Genes: D174_23300 (V5XGZ5)
  a (3S)-3-hydroxyacyl-CoA + NAD(+) = a 3-oxoacyl-CoA + NADH + H(+) [RHEA:22432]
Other members. Genes: D174_00240 (V5X5N5)

Pathway: fatty acid beta-oxidation (lipid metabolism) in Mycolicibacterium neoaurum VKM Ac-1815D.
